Murein Recycling in Flexistipes sinusarabici DSM 4947
Subsystem of EMBL GEMs Flexistipes sinusarabici DSM 4947, a genome-scale metabolic model of Flexistipes sinusarabici DSM 4947. It holds 8 reactions and 10 genes.
The model file names no subsystems; reactions are grouped by the subsystem or pathway that their identifiers have in BiGG, VMH, KEGG or MetaCyc, so a group may be only a fragment of its pathway.

reaction | equation | compartment | EC | gene rule | PMID
Murein D,D-endopeptidase (murein4px4p) (periplasm) | H2O + Two disacharide linked murein units, tetrapeptide corsslinked tetrapeptide (A2pm->D-ala) (middle of chain) → Two linked disacharide tetrapeptide murein units (uncrosslinked, middle of chain) | periplasm | - | - | -
Murein lytic transglycosylase (murein4p4p) (periplasm) | Two linked disacharide tetrapeptide murein units (uncrosslinked, middle of chain) → 2 N-Acetyl-D-glucosamine(anhydrous)N-Acetylmuramyl-tetrapeptide | periplasm | - | WP_013885645.1 or WP_013886444.1 or WP_013886520.1 or WP_013887350.1 or WP_083816884.1 | -
N-Acetyl-D-glucosamine(anhydrous)N-Acetylmuramyl-tetrapeptide amidase (periplasm) | N-Acetyl-D-glucosamine(anhydrous)N-Acetylmuramyl-tetrapeptide + H2O → L-alanine-D-glutamate-meso-2,6-diaminoheptanedioate-D-alanine + N-Acetyl-D-glucosamine(anhydrous)N-Acetylmuramic acid | periplasm | - | WP_013887359.1 | -
Murein L,D-endopeptidase (murein3px3p) (periplasm) | H2O + Two disacharide linked murein units, tripeptide crosslinked tripeptide (A2pm->A2pm) (middle of chain) → Two linked disacharide tripeptide murein units (uncrosslinked, middle of chain) | periplasm | - | WP_013886498.1 or WP_013886688.1 or WP_013886941.1 or WP_013887279.1 | -
Murein lytic transglycosylase (murein3p3p) (periplasm) | Two linked disacharide tripeptide murein units (uncrosslinked, middle of chain) → 2 N-Acetyl-D-glucosamine(anhydrous)N-Acetylmuramyl-tripeptide | periplasm | - | WP_013885645.1 or WP_013886444.1 or WP_013886520.1 or WP_013887350.1 or WP_083816884.1 | -
N-Acetyl-D-glucosamine(anhydrous)N-Acetylmuramyl-tripeptide amidase (periplasm) | N-Acetyl-D-glucosamine(anhydrous)N-Acetylmuramyl-tripeptide + H2O → L-alanine-D-glutamate-meso-2,6-diaminoheptanedioate + N-Acetyl-D-glucosamine(anhydrous)N-Acetylmuramic acid | periplasm | - | WP_013887359.1 | -
Murein L,D-endopeptidase (murein5px3p) (periplasm) | H2O + Two disacharide linked murein units, pentapeptide corsslinked tripeptide (A2pm->A2pm) (middle of chain) → Two linked disacharide pentapeptide and tripeptide murein units (uncrosslinked, middle of chain) | periplasm | - | WP_013886498.1 or WP_013886688.1 or WP_013886941.1 or WP_013887279.1 | -
Murein lytic transglycosylase (murein4p3p) (periplasm) | Two linked disacharide tetrapeptide and tripeptide murein units (uncrosslinked, middle of chain) → N-Acetyl-D-glucosamine(anhydrous)N-Acetylmuramyl-tripeptide + N-Acetyl-D-glucosamine(anhydrous)N-Acetylmuramyl-tetrapeptide | periplasm | - | WP_013885645.1 or WP_013886444.1 or WP_013886520.1 or WP_013887350.1 or WP_083816884.1 | -

Genes: WP_013887359.1, WP_013886498.1, WP_013886688.1, WP_013886941.1, WP_013887279.1, WP_013885645.1, WP_013886444.1, WP_013886520.1, WP_013887350.1, WP_083816884.1